# Taurine and hypotaurine metabolism - Hydrogenophaga sp. SNF1
KEGG pathway hydr00430
Organism: Hydrogenophaga sp. SNF1 (Prokaryotes > Bacteria > Betaproteobacteria > Hydrogenophaga)
Derived from the reference map by orthology, which does not show that the pathway is active here.
Class: Metabolism > Metabolism of other amino acids

Phosphate acetyltransferase-acetate kinase pathway, acetyl-CoA => acetate (module M00579, complete in this genome)
(1) Acetyl-CoA <=> Acetyl phosphate. Acetyl-CoA + Orthophosphate <=> CoA + Acetyl phosphate (R00230, EC 2.3.1.8). Catalysed by phosphate acetyltransferase: SOM08_08590.
(2) Acetyl phosphate <=> Acetate. ATP + Acetate <=> ADP + Acetyl phosphate (R00315, EC 2.7.2.1). Catalysed by acetate kinase: SOM08_08595.

Further reactions
  Taurine => 5-L-Glutamyl-taurine. (5-L-Glutamyl)-peptide + Taurine <=> Peptide + 5-L-Glutamyl-taurine (R01687, EC 2.3.2.2). Catalysed by gamma-glutamyltranspeptidase / glutathione hydrolase: SOM08_08980, SOM08_12165, SOM08_20115.

Compounds on the reference map, across all species
Pyruvate; Acetyl-CoA; L-Glutamate; 2-Oxoglutarate; Acetate; L-Alanine; Acetaldehyde; Sulfite; L-Cysteine; Acetyl phosphate; Taurine; L-Cysteate; Hypotaurine; Sulfoacetaldehyde; 3-Sulfino-L-alanine; Cysteamine; Taurocyamine; N-Phosphotaurocyamine; Taurocholate; 2-Hydroxyethanesulfonate; 5-L-Glutamyl-taurine; Aminoacetaldehyde; Sulfoacetate; Sulfoacetyl-CoA

Modules complete in this genome
  Phosphate acetyltransferase-acetate kinase pathway, acetyl-CoA => acetate (M00579)

Related pathways
  Cysteine and methionine metabolism; Cyanoamino acid metabolism; Glutathione metabolism; Pyruvate metabolism; Sulfur metabolism
